Entner-Doudoroff pathway in Halapricum salinum CBA1105

Genome GCF_004799665.1 (Euryarchaeota); 1 of 1 orthologous groups present.

- Eda, 2-keto-3-deoxy-6-phosphogluconate aldolase (COG0800; EC 4.1.2.14): DV733_RS06385 (WP_049995544.1, 211 aa)
  2-dehydro-3-deoxy-6-phospho-D-gluconate = D-glyceraldehyde 3-phosphate + pyruvate
